DNA replication in Clavibacter tessellarius

Class: Genetic information processing. Proteins placed by automatic annotation (unreviewed entries).

Member: ribonucleoside-diphosphate reductase (EC 1.17.4.1). Genes: B5P24_08425 (A0A154V1Q1), B5P24_08415 (A0A225CMN8)
  a 2'-deoxyribonucleoside 5'-diphosphate + [thioredoxin]-disulfide + H2O = a ribonucleoside 5'-diphosphate + [thioredoxin]-dithiol [RHEA:23252]
